External stimuli response > pathogen > defense mechanisms > defensin activities
Aquilegia oxysepala, MapMan bin assignment (PLAZA 5.0)

Identifier: 26.9.3.2
Parent bin: External stimuli response > pathogen > defense mechanisms
Child terms with annotated genes: External stimuli response > pathogen > defense mechanisms > defensin activities > defensin (PDF1) (3); External stimuli response > pathogen > defense mechanisms > defensin activities > defensin (PDF2) (1); External stimuli response > pathogen > defense mechanisms > defensin activities > defensin (PDF3) (3)

External stimuli response > pathogen > defense mechanisms > defensin activities > defensin (PDF1) (3):
Aqoxy4G00455, Aqoxy4G00457, Aqoxy5G01512

External stimuli response > pathogen > defense mechanisms > defensin activities > defensin (PDF2) (1):
Aqoxy3G04170

External stimuli response > pathogen > defense mechanisms > defensin activities > defensin (PDF3) (3):
Aqoxy3G03126 Aqoxy3G03129 Aqoxy5G00349
